# DNA damage response > nucleotide excision repair (NER) > XPF-ERCC1 DNA repair endonuclease complex > scaffolding component ERCC1

Organism: Arabidopsis thaliana
Source: MapMan bin assignment (PLAZA 5.0)

Genes assigned to this bin (1):
- ERCC1 (nucleotide repair protein)

Identifier: 14.6.4.2
Parent bin: DNA damage response > nucleotide excision repair (NER) > XPF-ERCC1 DNA repair endonuclease complex
